Gut microbiome atlas model msp_1869: Vitamin B6 metabolism
Organism: unclassified Holdemanella (metagenomic species pangenome msp_1869)
3 reactions.
The model file names no subsystems; reactions are grouped by the subsystem or pathway that their identifiers have in BiGG, VMH, KEGG or MetaCyc, so a group may be only a fragment of its pathway.

- ATP + Pyridoxal -> ADP + Pyridoxal phosphate in the cytosol. ATP:pyridoxal 5'-phosphotransferase (EC 2.7.1.35), no gene assigned.
- 2-Oxoglutarate + 4-(Phosphonooxy)-threonine <-> L-Glutamate + 2-Oxo-3-hydroxy-4-phosphobutanoate in the cytosol. O-Phospho-4-hydroxy-L-threonine:2-oxoglutarate aminotransferase (EC 2.6.1.52), no gene assigned.
- H2O + 4-(Phosphonooxy)-threonine -> Phosphate + H+ + 4-Hydroxy-L-threonine in the cytosol. O-Phospho-4-hydroxy-L-threonine phospho-lyase (adding water) (EC 4.2.3.1), no gene assigned.